651561.15 (emmamglass/ProbioticsAndWomensHealth): Steroid biosynthesis
Organism: Chryseobacterium arthrosphaerae
4 reactions and 4 genes.
The model file names no subsystems; reactions are grouped by the subsystem or pathway that their identifiers have in BiGG, VMH, KEGG or MetaCyc, so a group may be only a fragment of its pathway.
Identifiers like hch:HCH_01597 are KEGG genes, often of other species, which seem to stand in for this genome's matching genes.

1. 5alpha-cholest-7-en-3beta-ol, NAD(P)H:oxygen 5-oxidoreductase, EC 1.14.21.6
   Episterol + NADP <=> 5-Dehydroepisterol + NADPH + H+  (cytosol)
   Genes: hch:HCH_01597 or cben:EG339_15705 or gma:AciX8_2716 or hhy:Halhy_6584

2. R07491, EC 1.14.21.6, 1.3.3.-
   Episterol <=> 2 H+ + 5-Dehydroepisterol  (cytosol)
   Genes: hch:HCH_01597 or cben:EG339_15705 or gma:AciX8_2716 or hhy:Halhy_6584

3. rxn07317, EC 1.14.21.6
   delta7-Avenasterol <=> 5-Dehydroavenasterol + 2 H+  (cytosol)
   Genes: hch:HCH_01597 or cben:EG339_15705 or gma:AciX8_2716 or hhy:Halhy_6584

4. Delta7-Sterol-C5(6)-Desaturase, EC 1.14.21.6
   Lathosterol + NADPH + O2 + H+ => Provitamin D3 + 2 H2O + NADP  (cytosol)
   Genes: hch:HCH_01597 or cben:EG339_15705 or gma:AciX8_2716 or hhy:Halhy_6584

Genes: hch:HCH_01597, cben:EG339_15705, gma:AciX8_2716, hhy:Halhy_6584